One subsystem of EMBL GEMs Urinacoccus massiliensis FC2, a genome-scale metabolic model of Urinacoccus massiliensis FC2: 4 reactions and 2 genes.
The model file names no subsystems; reactions are grouped by the subsystem or pathway that their identifiers have in BiGG, VMH, KEGG or MetaCyc, so a group may be only a fragment of its pathway.

reaction | equation | compartment | EC | gene rule | PMID
Arginase | L-Arginine + H2O -> Urea + L Ornithine | cytosol | 3.5.3.1 | WP_072470163.1 | -
Ornithine transaminase | 2-Oxoglutarate + L Ornithine -> L-Glutamate + L-Glutamate 5-semialdehyde | cytosol | 2.6.1.13 | - | -
L methionine R oxide reductase  trdrd | Reduced thioredoxin + L methionine R oxide -> H2O + L-Methionine + Oxidized thioredoxin | cytosol | - | WP_072470003.1 | -
L methionine R oxide  H2O2 | Hydrogen peroxide + L-Methionine -> H2O + L methionine R oxide | cytosol | - | WP_072470003.1 | -

Genes: WP_072470163.1, WP_072470003.1

Subsystem: Amino acids and related molecules